Glycoside Hydrolase family GH175

CAZy family.
Mechanism: Unknown e
3D Structure Status: ( α / α ) 6 barrel (inferred)
Note: Created after (Broeker et al., 2018) [PMID: 30159029] who demonstrated the b-glucosidase activity of BglA from Clostridium stercorarium on pNP-b-Glc. The remote similarity with clan GH-G, which acts on substrates with opposite anomeric specificity, warrants consolidating characterizations.

Activities (name, then the residues and bonds around the reacting bond, then the reactant):
EC 3.2.1.21: b-glucosidase [bDGlcp 1,X alcohol H2O
Characterized enzymes:
β-glucosidase (Cst_c10640), EC 3.2.1.21 - Thermoclostridium stercorarium subsp. stercorarium DSM 8532; GenBank AGI39090.1; UniProt L7VMU2